L-tryptophan degradation via pyruvate pathway in Vibrio anguillarum

Class: Amino-acid degradation. Proteins placed by automatic annotation (unreviewed entries).

Sub-pathway: indole and pyruvate from L-tryptophan
Step 1 of 1: tryptophanase (EC 4.1.99.1). Genes: tnaA (DYL72_11910, A0A191W280)
  L-tryptophan + H2O = indole + pyruvate + NH4(+) [RHEA:19553]
